Organism: Mesobacillus zeae. Proteins placed by automatic annotation (unreviewed entries).

Other members. Genes: D1970_09550 (A0A398BDD3)

Pathway: hopanoid biosynthesis (secondary metabolite biosynthesis) in Mesobacillus zeae.
